# Sphingolipid metabolism - Trichoderma asperellum
KEGG pathway tasp00600
Organism: Trichoderma asperellum (Eukaryotes > Fungi > Ascomycetes > Sordariomycetes)
The steps and any description are KEGG's general ones. This genome's genes are matched to them by orthology.
Class: Metabolism > Lipid metabolism

Sphingosine biosynthesis (module M00099, complete in this genome)
(1) Palmitoyl-CoA => 3-Dehydrosphinganine. Palmitoyl-CoA + L-Serine <=> 3-Dehydrosphinganine + CoA + CO2 (R01281, EC 2.3.1.50). Catalysed by serine palmitoyltransferase: TrAFT101_011734 (36609166), TrAFT101_003329 (36610088).
(2) 3-Dehydrosphinganine => Sphinganine. Sphinganine + NADP+ <=> 3-Dehydrosphinganine + NADPH + H+ (R02978, EC 1.1.1.102). Catalysed by 3-dehydrosphinganine reductase: TrAFT101_004261 (36607356).
(3) Sphinganine => Dihydroceramide. Acyl-CoA + Sphinganine <=> CoA + Dihydroceramide (R06517, EC 2.3.1.297). Catalysed by very-long-chain ceramide synthase: TrAFT101_004506 (36607129), TrAFT101_004505 (36607180), TrAFT101_009825 (36608325), TrAFT101_009982 (36614999).
(4) Dihydroceramide => N-Acylsphingosine. Dihydroceramide + 2 Ferrocytochrome b5 + Oxygen + 2 H+ <=> N-Acylsphingosine + 2 Ferricytochrome b5 + 2 H2O (R06519, EC 1.14.19.17). Catalysed by sphingolipid 4-desaturase/C4-monooxygenase: TrAFT101_006219 (36613998).
(5) N-Acylsphingosine => Sphingosine. N-Acylsphingosine + H2O <=> Fatty acid + Sphingosine (R01494, EC 3.5.1.23). Catalysed by neutral ceramidase: TrAFT101_002655 (36607635), TrAFT101_006899 (36618399).

Sphingosine degradation (module M00100, complete in this genome)
(1) Sphingosine => Sphingosine 1-phosphate. Sphingosine + ATP <=> Sphingosine 1-phosphate + ADP (R01926, EC 2.7.1.91). Catalysed by sphingosine kinase: TrAFT101_006689 (36610326).
(2) Sphingosine 1-phosphate => Ethanolamine phosphate. Sphingosine 1-phosphate <=> Ethanolamine phosphate + Hexadecenal (R06516, EC 4.1.2.27). Catalysed by sphinganine-1-phosphate aldolase: TrAFT101_010965 (36617103).

Further reactions
* N-Acylsphingosine => Glucosylceramide. UDP-glucose + N-Acylsphingosine <=> UDP + Glucosylceramide (R01497, EC 2.4.1.80). Catalysed by ceramide glucosyltransferase: TrAFT101_008420 (36608260).
* Dihydroceramide => Sphinganine. Dihydroceramide + H2O <=> Fatty acid + Sphinganine (R06518, EC 3.5.1.23). Catalysed by dihydroceramidase: TrAFT101_007755 (36610957), TrAFT101_011193 (36614789), TrAFT101_007474 (36616813); neutral ceramidase: TrAFT101_002655, TrAFT101_006899.
* Sphinganine => Sphinganine 1-phosphate. ATP + Sphinganine <=> ADP + Sphinganine 1-phosphate (R02976, EC 2.7.1.91). Catalysed by sphingosine kinase: TrAFT101_006689.
* Sphinganine 1-phosphate => Ethanolamine phosphate. Sphinganine 1-phosphate <=> Ethanolamine phosphate + Hexadecanal (R02464, EC 4.1.2.27). Catalysed by sphinganine-1-phosphate aldolase: TrAFT101_010965.
* Sphinganine 1-phosphate => Sphinganine. Sphinganine 1-phosphate + H2O <=> Sphinganine + Orthophosphate (R06520, EC 3.1.3.4, 3.1.3.-). Catalysed by dihydrosphingosine 1-phosphate phosphatase: TrAFT101_003563 (36618813).
* Sphinganine => Phytosphingosine. Sphinganine + 2 Ferrocytochrome b5 + Oxygen + 2 H+ <=> Phytosphingosine + 2 Ferricytochrome b5 + H2O (R06525, EC 1.14.18.5). Catalysed by sphinganine C4-monooxygenase: TrAFT101_011474 (36609094).
* Phytosphingosine => Phytoceramide. C26-CoA + Phytosphingosine <=> CoA + Phytoceramide (R06527, EC 2.3.1.297). Catalysed by very-long-chain ceramide synthase: TrAFT101_004506, TrAFT101_004505, TrAFT101_009825, TrAFT101_009982.
* Phytoceramide => Phytosphingosine. Phytoceramide + H2O <=> Fatty acid + Phytosphingosine (R06528, EC 3.5.1.23). Catalysed by neutral ceramidase: TrAFT101_002655, TrAFT101_006899.
* Dihydroceramide => Phytoceramide. Dihydroceramide + 2 Ferrocytochrome b5 + Oxygen + 2 H+ <=> Phytoceramide + 2 Ferricytochrome b5 + H2O (R06526, EC 1.14.18.5). Catalysed by sphinganine C4-monooxygenase: TrAFT101_011474.
* Sphingomyelin => N-Acylsphingosine. Sphingomyelin + H2O <=> N-Acylsphingosine + Choline phosphate (R02541, EC 3.1.4.12). Catalysed by sphingomyelin phosphodiesterase: TrAFT101_009480 (36608332), TrAFT101_008587 (36614939); sphingomyelin phosphodiesterase 2: TrAFT101_007550 (36616795).
* Digalactosylceramide => Galactosylceramide. Digalactosylceramide + H2O <=> Galactosylceramide + D-Galactose (R04019, EC 3.2.1.22). Catalysed by alpha-galactosidase: TrAFT101_005097 (36608636), TrAFT101_009376 (36610476), AGL2 (36610478), TrAFT101_010353 (36611120), TrAFT101_010750 (36611215), TrAFT101_005100 (36615093), TrAFT101_007750 (36616762).
* Gangliotriaosylceramide-II3 sulfate => Lactosylceramide sulfate. Gangliotriaosylceramide-II3 sulfate + H2O <=> Lactosylceramide sulfate + N-Acetyl-D-galactosamine (R12963, EC 3.2.1.52). Catalysed by hexosaminidase: TrAFT101_003453 (36609987), TrAFT101_000378 (36610592), TrAFT101_009537 (36612200).
* Globoside => alpha-D-Galactosyl-(1->4)-beta-D-galactosyl-(1->4)-beta-D-glucosyl-(1<->1)-ceramide. alpha-D-Galactosyl-(1->4)-beta-D-galactosyl-(1->4)-beta-D-glucosyl-(1<->1)-ceramide + N-Acetyl-D-galactosamine <=> Globoside + H2O (R04184, EC 3.2.1.52). Catalysed by hexosaminidase: TrAFT101_003453, TrAFT101_000378, TrAFT101_009537.
* alpha-D-Galactosyl-(1->4)-beta-D-galactosyl-(1->4)-beta-D-glucosyl-(1<->1)-ceramide => Lactosylceramide. alpha-D-Galactosyl-(1->4)-beta-D-galactosyl-(1->4)-beta-D-glucosyl-(1<->1)-ceramide + H2O <=> D-Galactose + Lactosylceramide (R03618, EC 3.2.1.22). Catalysed by alpha-galactosidase: TrAFT101_005097, TrAFT101_009376, AGL2, TrAFT101_010353, TrAFT101_010750, TrAFT101_005100, TrAFT101_007750.
* N-Acetyl-D-galactosaminyl-(N-acetylneuraminyl)-D-galactosyl-D-glucosylceramide => GM3. N-Acetyl-D-galactosaminyl-(N-acetylneuraminyl)-D-galactosyl-D-glucosylceramide + H2O <=> GM3 + N-Acetyl-D-galactosamine (R04586, EC 3.2.1.52). Catalysed by hexosaminidase: TrAFT101_003453, TrAFT101_000378, TrAFT101_009537.
* GA2 => Lactosylceramide. GA2 + H2O <=> Lactosylceramide + N-Acetyl-D-galactosamine (R03492, EC 3.2.1.52). Catalysed by hexosaminidase: TrAFT101_003453, TrAFT101_000378, TrAFT101_009537.

Modules complete in this genome
* Sphingosine biosynthesis (M00099)
* Sphingosine degradation (M00100)
* Ceramide biosynthesis (M00094)
